Organism: Inhella inkyongensis IMCC1713, genome GCF_005952805.1 (Betaproteobacteria); 10 of 10 orthologous groups of one pathway present.

- PyrB, Asparta (COG0540; Hte carbamoyltransferase, catalytic subunit): FF090_RS14645 (WP_138857423.1, 320 aa)
- PyrC, Dihydroorotase (COG0418; EC 3.5.2.3): FF090_RS15145 (WP_138857514.1, 349 aa)
  (S)-dihydroorotate + H2O = N-carbamoyl-L-aspartate + H(+)
- AllB, Dihydroorotase (COG0044; EC 3.5.2.3): FF090_RS04575 (WP_138855600.1, 482 aa), FF090_RS14640 (WP_138857422.1, 430 aa)
  (S)-dihydroorotate + H2O = N-carbamoyl-L-aspartate + H(+)
- PyrD, Dihydroorotate dehydrogenase (COG0167; EC 1.3.5.2): FF090_RS04585 (WP_138855602.1, 436 aa), FF090_RS11975 (WP_138856945.1, 347 aa)
  (S)-dihydroorotate + a quinone = orotate + a quinol
- PyrE, Orotate phosphoribosyltransferase (COG0461; EC 2.4.2.10): FF090_RS18495 (WP_138858142.1, 219 aa)
  orotidine 5'-phosphate + diphosphate = orotate + 5-phospho-alpha-D-ribose 1-diphosphate
- PyrF, Orotidine-5'-phosphate decarboxylase (COG0284; EC 4.1.1.23): FF090_RS17000 (WP_138857858.1, 278 aa)
  orotidine 5'-phosphate + H(+) = UMP + CO2
- Adk, Adenylate kinase (COG0563; EC 2.7.4.3): FF090_RS13045 (WP_138857136.1, 218 aa)
  AMP + ATP = 2 ADP
- PyrH, Uridylate kinase (COG0528; EC 2.7.4.22): FF090_RS13500 (WP_138857217.1, 236 aa)
  UMP + ATP = UDP + ADP
- Ndk, Nucleoside diphosphate kinase (COG0105; EC 2.7.4.6): FF090_RS13615 (WP_138857236.1, 141 aa)
  (1) a ribonucleoside 5'-diphosphate + ATP = a ribonucleoside 5'-triphosphate + ADP. (2) a 2'-deoxyribonucleoside 5'-diphosphate + ATP = a 2'-deoxyribonucleoside 5'-triphosphate + ADP
- PyrG, CTP synthase (UTP-ammonia lyase) (COG0504; EC 6.3.4.2): FF090_RS11885 (WP_138856927.1, 550 aa)
  UTP + L-glutamine + ATP + H2O = CTP + L-glutamate + ADP + phosphate + 2 H(+)

Pathway or system: Pyrimidine biosynthesis.
